MapMan bin: Vesicle trafficking > Golgi-ER retrograde trafficking > protein cargo receptor activities
Species: Aegilops tauschii
Database: MapMan bin assignment (PLAZA 5.0)
Identifier: 22.2.2
Parent bin: Vesicle trafficking > Golgi-ER retrograde trafficking
Child terms with annotated genes: Vesicle trafficking > Golgi-ER retrograde trafficking > protein cargo receptor activities > cargo receptor (ERV-A) (4); Vesicle trafficking > Golgi-ER retrograde trafficking > protein cargo receptor activities > cargo receptor (ERV-B) (1); Vesicle trafficking > Golgi-ER retrograde trafficking > protein cargo receptor activities > cargo receptor (PDI-C) (1); Vesicle trafficking > Golgi-ER retrograde trafficking > protein cargo receptor activities > K/HDEL-signature cargo receptor (ERD2) (2); Vesicle trafficking > Golgi-ER retrograde trafficking > protein cargo receptor activities > membrane protein cargo receptor (RER1) (4)

Vesicle trafficking > Golgi-ER retrograde trafficking > protein cargo receptor activities > cargo receptor (ERV-A) (4):
- AET5Gv20986200
- AET2Gv20728000
- AET4Gv20465400
- AET1Gv20728800

Vesicle trafficking > Golgi-ER retrograde trafficking > protein cargo receptor activities > cargo receptor (ERV-B) (1):
AET5Gv20986200

Vesicle trafficking > Golgi-ER retrograde trafficking > protein cargo receptor activities > cargo receptor (PDI-C) (1):
- AET2Gv20468800

Vesicle trafficking > Golgi-ER retrograde trafficking > protein cargo receptor activities > K/HDEL-signature cargo receptor (ERD2) (2):
- AET5Gv21179300
- AET1Gv20834700

Vesicle trafficking > Golgi-ER retrograde trafficking > protein cargo receptor activities > membrane protein cargo receptor (RER1) (4):
AET3Gv20001500 AET6Gv20756500 AET7Gv20715700 AET7Gv20996200
